2770504.3 (emmamglass/ProbioticsAndWomensHealth): Glycine, serine and threonine metabolism
Organism: Gulosibacter hominis
25 reactions and 30 genes.
The model file names no subsystems; reactions are grouped by the subsystem or pathway that their identifiers have in BiGG, VMH, KEGG or MetaCyc, so a group may be only a fragment of its pathway.
Identifiers like rha:RHA1_ro08844 are KEGG genes, often of other species, which seem to stand in for this genome's matching genes.

reaction | equation | compartment | EC | gene rule | PMID
rxn31801_c: Phosphoglycerate Dehydrogenase | NAD + 3-Phosphoglycerate <-> NADH + 3-Phosphonooxypyruvate + H+ | cytosol | 1.1.1.95 | rha:RHA1_ro08844 or kfv:AS188_05455 | -
rxn20630_c: 3Php Transaminase | phosphoserine + 2-Oxoglutarate <-> L-Glutamate + 3-Phosphonooxypyruvate | cytosol | 2.6.1.52 | mlv:CVS47_02211 | -
rxn04786_c: L-2,4-diaminobutyrate:2-oxoglutarate 4-aminotransferase | L-Glutamate + L-Aspartate4-semialdehyde <-> L-2,4-Diaminobutyrate + 2-Oxoglutarate | cytosol | 2.6.1.-, 2.6.1.76 | mio:AOA12_11230 | -
rxn07465_c: L-2,4-diaminobutanoate carboxy-lyase | H+ + L-2,4-Diaminobutyrate -> 1,3-Propanediamine + CO2 | cytosol | 4.1.1.86 | aum:AURMO_01483 | -
rxn06600_c: S-Aminomethyldihydrolipoylprotein:(6S)-Tetrahydrofolate Aminomethyltransferase (Ammonia-Forming) | Tetrahydrofolate + S-Aminomethyldihydrolipoylprotein <-> NH3 + 5-10-Methylenetetrahydrofolate + Dihydrolipolprotein | cytosol | 2.1.2.10 | acij:JS278_00224 or naj:B1756_10535 | -
rxn38130_c: 5,10-Methylenetetrahydrofolate:glycine hydroxymethyltransferase | L-Serine + Tetrahydrofolate <-> H2O + Glycine + 5-10-Methylenetetrahydrofolate | cytosol | 2.1.2.1 | mpal:BO218_14575 | -
rxn38981_c: Rxn0-5234.M.Chlamyexp.L-Allo-Threonine | L-Allothreonine <-> Glycine + Acetaldehyde | cytosol | 4.1.2.48, 4.1.2.49, 4.1.2.5 | hea:HL652_18265 | -
rxn35214_c: Threonine Aldolase | L-Threonine <-> Glycine + Acetaldehyde | cytosol | 4.1.2.5 | hea:HL652_18265 | -
rxn30386_c: dihydrolipoylprotein:NAD+ oxidoreductase | NAD + Dihydrolipolprotein <-> Lipoylprotein + NADH + H+ | cytosol | 1.8.1.4 | lbl:LBL_1389 or mvd:AWU67_06455 or dru:Desru_3401 | -
rxn27728_c: Betaine-Aldehyde Dehydrogenase | Betaine aldehyde + H2O + NAD <-> BET + NADH + 2 H+ | cytosol | 1.2.1.8 | snj:A7E77_00810 or lxy:O159_13180 | -
rxn33145_c: P-Cumic Alcohol:Nadp+ Oxidoreductase | H2O + NADP + Betaine aldehyde <-> NADPH + 2 H+ + BET | cytosol | 1.2.1.8 | snj:A7E77_00810 or lxy:O159_13180 | -
rxn27933_c: Homoserine Dehydrogenase | L-Homoserine + NAD <-> NADH + H+ + L-Aspartate4-semialdehyde | cytosol | 1.1.1.3 | lyd:D7I47_11320 | -
rxn33374_c: Aspartate-Semialdehyde Dehydrogenase | 4-Phospho-L-aspartate + NADPH + H+ <-> L-Aspartate4-semialdehyde + NADP + Phosphate | cytosol | 1.2.1.11 | leif:HF024_04460 or kci:CKCE_0405 | -
rxn27932_c: Homoserine Dehydrogenase | NADP + L-Homoserine <-> NADPH + H+ + L-Aspartate4-semialdehyde | cytosol | 1.1.1.3 | lyd:D7I47_11320 | -
rxn31075_c: SARCOX-RXN | Sarcosine + H2O + O2 -> Formaldehyde + H2O2 + Glycine | cytosol | 1.5.3.1 | leu:Leucomu_01335 | -
rxn16641_c: R09800 | Ectoine + H2O <-> (2S)-2-acetamido-4-aminobutanoate | cytosol | 3.5.4.44 | glu:F0M17_16010 or htq:FRZ44_08400 | -
rxn38885_c: D-Glycerate Dehydrogenase | Glycerate + NADP <-> Hydroxypyruvate + NADPH + H+ | cytosol | 1.1.1.79, 1.1.1.81 | halu:HUG12_08345 | -
rxn27943_c: D-Glycerate Dehydrogenase | NAD + Glycerate <-> NADH + H+ + Hydroxypyruvate | cytosol | 1.1.1.26, 1.1.1.29, 1.1.1.81 | halu:HUG12_08345 | -
rxn38153_c: ATP:L-homoserine O-phosphotransferase | ATP + L-Homoserine -> O-Phospho-L-homoserine + ADP + H+ | cytosol | 2.7.1.39 | agy:ATC03_13605 | -
rxn31088_c: O-Phospho-L-homoserine phospho-lyase (adding water) | H2O + O-Phospho-L-homoserine -> Phosphate + L-Threonine | cytosol | 4.2.3.1, 4.2.99.2 | frn:F1C15_15395 | -
rxn30143_c: L-serine dehydratase | L-Threonine -> NH3 + 2-Oxobutyrate | cytosol | 4.3.1.19 | cmh:VO01_10430 | -
rxn30983_c: L-O-Phosphoserine phosphohydrolase | H2O + phosphoserine -> Phosphate + L-Serine | cytosol | 3.1.3.3 | huw:FPZ11_02135 | -
rxn33994_c: Tryptophan Synthase | L-Serine + Indoleglycerol phosphate <-> H2O + L-Tryptophan + Glyceraldehyde3-phosphate | cytosol | 4.2.1.20 | mpal:BO218_02575 or huw:FPZ11_02530 or ldn:H9L06_02890 | -
rxn32961_c: L-Serine Ammonia-Lyase | L-Serine -> NH3 + Pyruvate | cytosol | 4.2.1.13, 4.3.1.17, 4.3.1.19 | cmh:VO01_10430 or aai:AARI_26180 | -
rxn27724_c: Aspartate Kinase | ATP + L-Aspartate <-> ADP + 4-Phospho-L-aspartate | cytosol | 2.7.2.4 | mvd:AWU67_11710 | -